Pathway: Type I polyketide structures - Streptomyces gardneri
KEGG pathway sgx01052
Organism: Streptomyces gardneri (Prokaryotes > Bacteria > Actinomycetota > Streptomyces)
Derived from the reference map by orthology, which does not show that the pathway is active here.
Class: Metabolism > Metabolism of terpenoids and polyketides

Genes
* H4W23_25525: activator-dependent family glycosyltransferase [K16004; EC 2.4.1.277]
* H4W23_25485: cytochrome P450 [K16006; EC 1.14.15.33]
* H4W23_35890: 3-hydroxyacyl-CoA dehydrogenase family protein [K16024]
* H4W23_35895: acyl carrier protein [K16025]
* H4W23_35900: acyl-CoA dehydrogenase family protein [K16026; EC 1.2.99.11]
* H4W23_35905: HAD-IIIC family phosphatase [K16027]
* H4W23_35915: class I SAM-dependent methyltransferase [K16028]
